Lysine metabolism in Lactobacillus rhamnosus ERR1203919
Subsystem of AGORA2 Lactobacillus rhamnosus ERR1203919, a genome-scale metabolic model of Lactobacillus rhamnosus ERR1203919, version 2.01. It holds 7 reactions and 5 genes.
Reactions are grouped by the subsystem they have in other AGORA2 strains.

1. Acetyl-L,L-diaminopimelate aminotransferase, EC 2.6.1.-
   2-Oxoglutarate + N6-Acetyl-LL-2,6-diaminoheptanedioate <-> N Acetyl L 2 amino 6 oxopimelate + L-glutamate  (cytoplasm)
   Genes: ERR1203919.contigs.RAST.CDS.429 or ERR1203919.contigs.RAST.CDS.17
   MetaNetX MNXR36038

2. N-acetyl-L,L-diaminopimelate deacetylase irreversible
   H2O + N6-Acetyl-LL-2,6-diaminoheptanedioate -> LL-2,6-Diaminoheptanedioate + Acetate  (cytoplasm)
   Genes: ERR1203919.contigs.RAST.CDS.2445

3. diaminopimelate epimerase, EC 5.1.1.7
   LL-2,6-Diaminoheptanedioate <-> meso-2,6-Diaminoheptanedioate  (cytoplasm)
   Genes: ERR1203919.contigs.RAST.CDS.2440
   MetaNetX MNXR1432

4. diaminopimelate decarboxylase, EC 4.1.1.20
   meso-2,6-Diaminoheptanedioate + H+ -> CO2 + L-lysine  (cytoplasm)
   Genes: ERR1203919.contigs.RAST.CDS.2443
   MetaNetX MNXR1430

5. dihydrodipicolinate synthase, EC 4.3.3.7
   L-Aspartate 4-semialdehyde + Pyruvate -> 2,3-Dihydrodipicolinate + 2 H2O + H+  (cytoplasm)
   MetaNetX MNXR1557

6. dihydrodipicolinate reductase (NADPH), EC 1.3.1.26
   2,3-Dihydrodipicolinate + H+ + NADPH -> NADP+ + 2,3,4,5-Tetrahydrodipicolinate  (cytoplasm)
   MetaNetX MNXR1556

7. L-2-Amino-6-oxopimelate conversion to 2,3,4,5-Tetrahydrodipicolinate (spontaneous)
   L-2-Amino-6-oxopimelate -> H2O + H+ + 2,3,4,5-Tetrahydrodipicolinate  (cytoplasm)
   MetaNetX MNXR15641

Genes: ERR1203919.contigs.RAST.CDS.429, ERR1203919.contigs.RAST.CDS.17, ERR1203919.contigs.RAST.CDS.2445, ERR1203919.contigs.RAST.CDS.2443, ERR1203919.contigs.RAST.CDS.2440